# Protein homeostasis > autophagy > phagophore expansion > ATG8-phosphatidylethanolamine conjugation system > ubiquitin-fold protein (ATG8)

Organism: Malus domestica
Source: MapMan bin assignment (PLAZA 5.0)

Genes assigned to this bin (28):
- MD10G1319000
- MD15G1229100
- MD16G1251800
- MD14G1045100
- MD12G1152200
- MD02G1210100
- MD10G1322100
- MD09G1264900
- MD13G1141800
- MD17G1097800
- MD02G1111500
- MD13G1142000
- MD07G1116100
- MD09G1293100
- MD03G1199200
- MD10G1300700
- MD05G1345400
- MD06G1061100
- MD00G1034000
- MD10G1319100
- MD11G1216100
- MD13G1142400
- MD03G1126000
- MD04G1095400
- MD04G1095300
- MD16G1138400
- MD05G1347700
- MD00G1114800

Identifier: 19.3.3.4.1
Parent bin: Protein homeostasis > autophagy > phagophore expansion > ATG8-phosphatidylethanolamine conjugation system
